Fatty acid beta-oxidation in Advenella mimigardefordensis DPN7

Class: Lipid metabolism. Proteins placed by automatic annotation (unreviewed entries).

Member: long-chain-acyl-CoA dehydrogenase (EC 1.3.8.8); medium-chain acyl-CoA dehydrogenase (EC 1.3.8.7). Genes: fadE (MIM_c23650, W0PC37)
  a long-chain 2,3-saturated fatty acyl-CoA + oxidized [electron-transfer flavoprotein] + H(+) = a long-chain (2E)-enoyl-CoA + reduced [electron-transfer flavoprotein] [RHEA:17721]
  a medium-chain 2,3-saturated fatty acyl-CoA + oxidized [electron-transfer flavoprotein] + H(+) = a medium-chain (2E)-enoyl-CoA + reduced [electron-transfer flavoprotein] [RHEA:14477]
Member: 3-hydroxyacyl-CoA dehydrogenase (EC 1.1.1.35). Genes: MIM_c12050 (W0P9B4), fadJ (MIM_c23670, W0PCH4), MIM_c25010 (W0PCT5)
  a (3S)-3-hydroxyacyl-CoA + NAD(+) = a 3-oxoacyl-CoA + NADH + H(+) [RHEA:22432]
